A KEGG organism pathway
Organism: Ricinus communis (castor bean) (Eukaryotes > Plants > Eudicots > Spurge family)
Projected from a reference pathway through KEGG orthologs, so not all of it need apply to this organism.

Interactions and regulation (reference wiring, genes placed by orthology):
  Key: -> activation, -| inhibition, => induced expression, =| repressed expression, --- binding, -+- dissociation, ..> indirect effect, -/- lost interaction, ... state change.
  8271383 [PEX1] is linked to 8287160 [PEX6] (relation type not given)
  8261012 [PEX7] is linked to 8260461 [PEX5] (relation type not given)
  8260461 [PEX5] is linked to 8289007 [PEX14] (relation type not given)
  8288314 [PEX13] is linked to 8289007 [PEX14] (relation type not given)

Genes:
  8258494: peroxisome biogenesis protein 16 isoform X1 [K13335]
  8260096: peroxisome biogenesis protein 3-2 isoform X1 [K13336]
  8265546: peroxisome biogenesis protein 19-2 [K13337]
  8271383: peroxisome biogenesis protein 1 [K13338; EC 3.6.4.-]
  8287160: peroxisome biogenesis protein 6 isoform X3 [K13339; EC 3.6.4.-]
  8261012: peroxisome biogenesis protein 7 [K13341]
  8260461: peroxisome biogenesis protein 5 [K13342]
  8289007: peroxisomal membrane protein PEX14 [K13343]
  8288314: peroxisomal membrane protein 13 [K13344]
  8258638: peroxisome biogenesis protein 12 [K13345]
  8258571: peroxisome biogenesis factor 10 isoform X1 [K13346; EC 2.3.2.27]
  8274539: peroxisome biogenesis protein 2 [K06664; EC 2.3.2.27, 2.3.2.36]
  8284169: peroxisomal membrane protein PMP22 [K13347]
  107261618: protein sym-1 [K13347]
  8263745: peroxisomal membrane protein PMP22 [K13347]
  8270946: protein SYM1 [K13348]
  8271214: protein Mpv17 [K13348]
  8271155: peroxisomal membrane protein 2 [K13348]
  8272253: PXMP2/4 family protein 4 [K13348]
  8268360: protein Mpv17 [K13348]
  8262110: peroxisomal membrane protein 2 isoform X2 [K13348]
  8271132: uncharacterized protein LOC8271132 isoform X1 [K13348]
  8269979: peroxisomal nicotinamide adenine dinucleotide carrier isoform X1 [K13354]
  8262751: peroxisomal nicotinamide adenine dinucleotide carrier [K13354]
  8265016: 2-hydroxyacyl-CoA lyase [K12261; EC 4.1.2.63]
  8258202: phytanoyl-CoA dioxygenase [K00477; EC 1.14.11.18]
  8283794: acyl-coenzyme A oxidase 3, peroxisomal [K00232; EC 1.3.3.6]
  8286340: acyl-coenzyme A oxidase 4, peroxisomal isoform X2 [K00232; EC 1.3.3.6]
  8282566: peroxisomal acyl-coenzyme A oxidase 1 [K00232; EC 1.3.3.6]
  8261633: acyl-coenzyme A oxidase, peroxisomal [K00232; EC 1.3.3.6]
  8275360: 3-ketoacyl CoA thiolase 1, peroxisomal [K07513; EC 2.3.1.16]
  8265629: 3-ketoacyl-CoA thiolase 2, peroxisomal [K07513; EC 2.3.1.16]
  8289500: peroxisomal 2,4-dienoyl-CoA reductase [(3E)-enoyl-CoA-producing] [K13237; EC 1.3.1.124]
  8260156: peroxisomal 2,4-dienoyl-CoA reductase [(3E)-enoyl-CoA-producing] [K13237; EC 1.3.1.124]
  8274304: delta(3,5)-Delta(2,4)-dienoyl-CoA isomerase, peroxisomal [K12663; EC 5.3.3.21]
  8286558: ABC transporter D family member 1 isoform X1 [K25819; EC 7.6.2.4]
  8285566: long chain acyl-CoA synthetase 7, peroxisomal [K01897; EC 6.2.1.3]
  8287768: long chain acyl-CoA synthetase 4 [K01897; EC 6.2.1.3]
  8259099: long chain acyl-CoA synthetase 6, peroxisomal [K01897; EC 6.2.1.3]
  8267304: long chain acyl-CoA synthetase 1 isoform X3 [K01897; EC 6.2.1.3]
  8274120: long chain acyl-CoA synthetase 9, chloroplastic [K01897; EC 6.2.1.3]
  8289703: long chain acyl-CoA synthetase 8 [K01897; EC 6.2.1.3]
  8270558: probable acyl-activating enzyme 16, chloroplastic [K01897; EC 6.2.1.3]
  8270561: LOW QUALITY PROTEIN: probable acyl-activating enzyme 16, chloroplastic [K01897; EC 6.2.1.3]
  8275530: probable CoA ligase CCL6 [K01897; EC 6.2.1.3]
  8275852: nudix hydrolase 19, chloroplastic isoform X1 [K03426; EC 3.6.1.22]
  8277976: malonyl-CoA decarboxylase, mitochondrial isoform X1 [K01578; EC 4.1.1.9]
  8277590: fatty acyl-CoA reductase 3 [K13356; EC 1.2.1.84]
  8263347: fatty acyl-CoA reductase 3 [K13356; EC 1.2.1.84]
  8279924: fatty acyl-CoA reductase 2, chloroplastic [K13356; EC 1.2.1.84]
  8261023: fatty acyl-CoA reductase 2, chloroplastic [K13356; EC 1.2.1.84]
  8285549: mevalonate kinase [K00869; EC 2.7.1.36]
  8260664: mevalonate kinase [K00869; EC 2.7.1.36]
  8286122: serine--glyoxylate aminotransferase [K00830; EC 2.6.1.44, 2.6.1.45, 2.6.1.51]
  8258744: isocitrate dehydrogenase [NADP] [K00031; EC 1.1.1.42]
  8270229: isocitrate dehydrogenase [NADP] isoform X1 [K00031; EC 1.1.1.42]
  8289823: isocitrate dehydrogenase [NADP], chloroplastic/mitochondrial [K00031; EC 1.1.1.42]
  8272784: probable sarcosine oxidase [K00306; EC 1.5.3.1, 1.5.3.7]
  8269276: hydroxymethylglutaryl-CoA lyase, mitochondrial isoform X1 [K01640; EC 4.1.3.4]
  107261792: hydroxymethylglutaryl-CoA lyase, mitochondrial isoform X1 [K01640; EC 4.1.3.4]
  8260438: peroxisomal (S)-2-hydroxyacid oxidase GLO4 [K11517; EC 1.1.3.15]
  8260443: peroxisomal (S)-2-hydroxyacid oxidase GLO4 [K11517; EC 1.1.3.15]
  8260444: peroxisomal (S)-2-hydroxyacid oxidase GLO4 [K11517; EC 1.1.3.15]
  8264086: glycolate oxidase [K11517; EC 1.1.3.15]
  8260439: peroxisomal (S)-2-hydroxyacid oxidase GLO4 isoform X1 [K11517; EC 1.1.3.15]
  8268764: catalase isozyme 2 [K03781; EC 1.11.1.6]
  107261240: catalase isozyme 2 [K03781; EC 1.11.1.6]
  8273613: catalase isozyme 1-like isoform X1 [K03781; EC 1.11.1.6]
  8288465: superoxide dismutase [Cu-Zn] 4A [K04565; EC 1.15.1.1]
  8275247: superoxide dismutase [Cu-Zn], chloroplastic isoform X2 [K04565; EC 1.15.1.1]
  8276497: superoxide dismutase [Cu-Zn] 2 [K04565; EC 1.15.1.1]
  8275451: superoxide dismutase [Fe], chloroplastic [K04564; EC 1.15.1.1]
  8259540: superoxide dismutase [Mn], mitochondrial [K04564; EC 1.15.1.1]
  8276651: superoxide dismutase [Fe] 3, chloroplastic isoform X2 [K04564; EC 1.15.1.1]
  8259539: superoxide dismutase [Mn], mitochondrial [K04564; EC 1.15.1.1]
  8274436: xanthine dehydrogenase 1 [K00106; EC 1.17.1.4, 1.17.3.2]
  8277955: tropinone reductase-like 3 isoform X1 [K11147; EC 1.1.-.-]

Name of this pathway: Peroxisome - Ricinus communis (castor bean)
KEGG pathway rcu04146
Class: Cellular Processes > Transport and catabolism
